Organism: Alginatibacterium sediminis. Proteins placed by automatic annotation (unreviewed entries).

Sub-pathway: glycine from L-threonine
Step 1 of 2: L-threonine 3-dehydrogenase (EC 1.1.1.103). Genes: tdh (DBZ36_00465, A0A420ENC0)
  L-threonine + NAD(+) = (2S)-2-amino-3-oxobutanoate + NADH + H(+) [RHEA:13161]
Step 2 of 2: glycine C-acetyltransferase (EC 2.3.1.29). Genes: kbl (DBZ36_00460, A0A420EN65)
  glycine + acetyl-CoA = (2S)-2-amino-3-oxobutanoate + CoA [RHEA:20736]

Pathway: L-threonine degradation via oxydo-reductase pathway (amino-acid degradation) in Alginatibacterium sediminis.
